A KEGG organism pathway
Organism: Bordetella avium (Prokaryotes > Bacteria > Betaproteobacteria > Bordetella)
Derived from the reference map by orthology, which does not show that the pathway is active here.

Genes
  fliE (BAV1717): flagellar hook-basal body complex protein [K02408]
  fliF (BAV1716): flagellar M-ring protein [K02409]
  fliG (BAV1715): flagellar motor switch protein [K02410]
  fliH (BAV1714): flagellar assembly protein [K02411]
  fliI (BAV1713): flagellum-specific ATP synthase [K02412; EC 7.4.2.8]
  fliJ (BAV1712): flagellar protein [K02413]
  fliK (BAV1711): flagellar hook-length control protein [K02414]
  cheC1 (BAV1710): flagellar protein [K02415]
  fliM (BAV1709): flagellar motor switch protein [K02416]
  fliN (BAV1708): flagellar motor switch protein [K02417]
  fliO (BAV1707): flagellar protein [K02418]
  fliP (BAV1706): flagellar biosynthetic protein [K02419]
  fliQ (BAV1705): flagellar biosynthetic protein FliQ [K02420]
  fliR (BAV1704): flagellar biosynthetic protein [K02421]
  flhA (BAV1683): flagellar biosynthesis protein [K02400]
  flhB (BAV1682): flagellar biosynthetic protein [K02401]
  flgA (BAV1687): flagella basal body P-ring formation protein [K02386]
  flgB (BAV1688): flagellar basal-body rod protein [K02387]
  flgC (BAV1689): flagellar basal-body rod protein [K02388]
  flgD (BAV1690): basal-body rod modification protein [K02389]
  flgE (BAV1691): flagellar hook protein [K02390]
  flgF (BAV1692): flagellar basal-body rod protein [K02391]
  flgG (BAV1693): flagellar basal-body rod protein [K02392]
  flgH (BAV1694): flagellar L-ring protein [K02393]
  flgI (BAV1695): flagellar P-ring protein [K02394]
  flgJ (BAV1696): peptidoglycan hydrolase [K02395]
  flgK (BAV1697): flagellar hook-associated protein 1 [K02396]
  flgL (BAV1698): flagellar hook-associated protein 3 [K02397]
  fliC (BAV1668): flagellin [K02406]
  fliD (BAV1723): flagellar hook-associated protein 2 [K02407]
  fliS (BAV1722): flagellar protein [K02422]
  fliT (BAV1721): flagellar protein [K02423]
  motA (BAV1672): chemotaxis protein [K02556]
  motB (BAV1673): chemotaxis protein [K02557]
  flgM (BAV1686): negative regulator of flagellin synthesis [K02398]
  flgN (BAV1685): flagella biosynthesis protein [K02399]
  rpoD (BAV2329): RNA polymerase sigma factor 70 [K03086]
  flhD (BAV1670): flagellar transcriptional activator [K02403]
  flhC (BAV1671): flagellar transcriptional activator [K02402]
  rpoN (BAV3349): RNA polymerase sigma-54 factor [K03092]
  fliA (BAV1669): RNA polymerase sigma factor for flagellar operon [K02405]

This pathway is Flagellar assembly - Bordetella avium.
KEGG pathway bav02040
Class: Cellular Processes > Cell motility
